Cellular respiration > oxidative phosphorylation > NADH dehydrogenase complex > non-core components > beta subcomplex > NDUFB10 component
Chondrus crispus, MapMan bin assignment (Mercator4 X4, Ensembl Plants 39)

Identifier: 2.4.1.4.2.6
Parent bin: Cellular respiration > oxidative phosphorylation > NADH dehydrogenase complex > non-core components > beta subcomplex

Genes assigned to this bin (1):
- CHC_T00001898001 (hypothetical protein)
